A KEGG organism pathway
Organism: Staphylococcus schleiferi 2317-03 (Prokaryotes > Bacteria > Bacilli > Staphylococcus)
Projected from a reference pathway through KEGG orthologs, so not all of it need apply to this organism.

[Reaction sequence 1]
Step 1: Pyruvate + Thiamin diphosphate => 2-(alpha-Hydroxyethyl)thiamine diphosphate. Pyruvate + Thiamin diphosphate <=> 2-(alpha-Hydroxyethyl)thiamine diphosphate + CO2 (R00014, EC 1.2.4.1). Catalysed by pyruvate dehydrogenase E1 component subunit alpha: RN70_08740; pyruvate dehydrogenase E1 component subunit beta: RN70_08735.
Step 2: 2-(alpha-Hydroxyethyl)thiamine diphosphate + Enzyme N6-(lipoyl)lysine <=> [Dihydrolipoyllysine-residue acetyltransferase] S-acetyldihydrolipoyllysine + Thiamin diphosphate (R03270, EC 1.2.4.1). Catalysed by pyruvate dehydrogenase E1 component subunit alpha: RN70_08740; pyruvate dehydrogenase E1 component subunit beta: RN70_08735.
Step 3: [Dihydrolipoyllysine-residue acetyltransferase] S-acetyldihydrolipoyllysine => Acetyl-CoA + Enzyme N6-(dihydrolipoyl)lysine. Acetyl-CoA + Enzyme N6-(dihydrolipoyl)lysine <=> CoA + [Dihydrolipoyllysine-residue acetyltransferase] S-acetyldihydrolipoyllysine (R02569, EC 2.3.1.12). Catalysed by pyruvate dehydrogenase E2 component (dihydrolipoyllysine-residue acetyltransferase): RN70_08730.
  Alternative to steps 1-3: Pyruvate => Acetyl-CoA. Pyruvate + CoA + NAD+ <=> Acetyl-CoA + CO2 + NADH + H+ (R00209, EC 1.2.1.104). Catalysed by pyruvate dehydrogenase E1 component subunit alpha: RN70_08740; pyruvate dehydrogenase E1 component subunit beta: RN70_08735; dihydrolipoyl dehydrogenase: RN70_06380, RN70_08725; pyruvate dehydrogenase E2 component (dihydrolipoyllysine-residue acetyltransferase): RN70_08730.
Step 4: Enzyme N6-(dihydrolipoyl)lysine <=> Enzyme N6-(lipoyl)lysine. Enzyme N6-(dihydrolipoyl)lysine + NAD+ <=> Enzyme N6-(lipoyl)lysine + NADH + H+ (R07618, EC 1.8.1.4). Catalysed by dihydrolipoyl dehydrogenase: RN70_06380, RN70_08725.

[Reaction sequence 2]
Step 1: Glycine + Lipoylprotein <=> [Protein]-S8-aminomethyldihydrolipoyllysine + CO2 (R03425, EC 1.4.4.2). Catalysed by glycine cleavage system P protein (glycine dehydrogenase) subunit 1: RN70_06280; glycine cleavage system P protein (glycine dehydrogenase) subunit 2: RN70_06285.
Step 2: [Protein]-S8-aminomethyldihydrolipoyllysine + Tetrahydrofolate <=> Dihydrolipoylprotein + 5,10-Methylenetetrahydrofolate + Ammonia (R04125, EC 2.1.2.10). Catalysed by glycine cleavage system T protein (aminomethyltransferase): RN70_06275.
Step 3: Dihydrolipoylprotein <=> Lipoylprotein. Dihydrolipoylprotein + NAD+ <=> Lipoylprotein + NADH + H+ (R03815, EC 1.8.1.4). Catalysed by dihydrolipoyl dehydrogenase: RN70_06380, RN70_08725.
Step 4: From the substrate of step 2: Glycine + Tetrahydrofolate => Ammonia + 5,10-Methylenetetrahydrofolate. Glycine + Tetrahydrofolate + NAD+ <=> 5,10-Methylenetetrahydrofolate + Ammonia + CO2 + NADH + H+ (R01221, EC 1.4.1.27). Catalysed by glycine cleavage system P protein (glycine dehydrogenase) subunit 1: RN70_06280; glycine cleavage system P protein (glycine dehydrogenase) subunit 2: RN70_06285; dihydrolipoyl dehydrogenase: RN70_06380, RN70_08725; glycine cleavage system T protein (aminomethyltransferase): RN70_06275; glycine cleavage system H protein: RN70_10030.

[Reaction sequence 3]
Step 1: Octanoyl-[acp] => [Glycine cleavage system H]-N6-octanoyl-L-lysine. Octanoyl-[acp] + Glycine cleavage system H <=> [Glycine cleavage system H]-N6-octanoyl-L-lysine + Acyl-carrier protein (R12428, EC 2.3.1.181). Catalysed by lipoyl(octanoyl) transferase: RN70_06295.
Step 2: [Glycine cleavage system H]-N6-octanoyl-L-lysine => Dihydrolipoylprotein. [Glycine cleavage system H]-N6-octanoyl-L-lysine + [Fe-S] cluster scaffold protein carrying a [4Fe-4S]2+ cluster + 2 S-Adenosyl-L-methionine + 2 Reduced [2Fe-2S] ferredoxin + 8 H+ <=> Dihydrolipoylprotein + [Fe-S] cluster scaffold protein + 2 Hydrogen sulfide + 4 Fe2+ + 2 L-Methionine + 2 5'-Deoxyadenosine + 2 Oxidized [2Fe-2S] ferredoxin (R12424, EC 2.8.1.8). Catalysed by lipoyl synthase: RN70_09605.
Step 3: Dihydrolipoylprotein => Enzyme N6-(dihydrolipoyl)lysine. Dihydrolipoylprotein + Lipoyl-carrier protein E2 <=> Glycine cleavage system H + Enzyme N6-(dihydrolipoyl)lysine (R12432, EC 2.3.1.204). Catalysed by lipoyl-[GcvH]:protein N-lipoyltransferase: RN70_11015.

[Further reactions]
  [Lipoyl-carrier protein E2]-N6-octanoyl-L-lysine => Enzyme N6-(dihydrolipoyl)lysine. [Lipoyl-carrier protein E2]-N6-octanoyl-L-lysine + [Fe-S] cluster scaffold protein carrying a [4Fe-4S]2+ cluster + 2 S-Adenosyl-L-methionine + 2 Reduced [2Fe-2S] ferredoxin + 8 H+ <=> Enzyme N6-(dihydrolipoyl)lysine + [Fe-S] cluster scaffold protein + 2 Hydrogen sulfide + 4 Fe2+ + 2 L-Methionine + 2 5'-Deoxyadenosine + 2 Oxidized [2Fe-2S] ferredoxin (R12423, EC 2.8.1.8). Catalysed by lipoyl synthase: RN70_09605.
  Links Enzyme N6-(dihydrolipoyl)lysine + 2-Methylpropanoyl-CoA and [Dihydrolipoyllysine-residue (2-methylpropanoyl)transferase] S-(2-methylpropanoyl)dihydrolipoyllysine. 2-Methylpropanoyl-CoA + Enzyme N6-(dihydrolipoyl)lysine <=> CoA + [Dihydrolipoyllysine-residue (2-methylpropanoyl)transferase] S-(2-methylpropanoyl)dihydrolipoyllysine (R02662, EC 2.3.1.168). Catalysed by 2-oxoisovalerate dehydrogenase E2 component (dihydrolipoyl transacylase): RN70_06395.
  Links Enzyme N6-(dihydrolipoyl)lysine + (S)-2-Methylbutanoyl-CoA and [Dihydrolipoyllysine-residue (2-methylpropanoyl)transferase] S-(2-methylbutanoyl)dihydrolipoyllysine. (S)-2-Methylbutanoyl-CoA + Enzyme N6-(dihydrolipoyl)lysine <=> CoA + [Dihydrolipoyllysine-residue (2-methylpropanoyl)transferase] S-(2-methylbutanoyl)dihydrolipoyllysine (R03174, EC 2.3.1.168). Catalysed by 2-oxoisovalerate dehydrogenase E2 component (dihydrolipoyl transacylase): RN70_06395.
  Links Enzyme N6-(dihydrolipoyl)lysine + 3-Methylbutanoyl-CoA and [Dihydrolipoyllysine-residue (2-methylpropanoyl)transferase] S-(3-methylbutanoyl)dihydrolipoyllysine. 3-Methylbutanoyl-CoA + Enzyme N6-(dihydrolipoyl)lysine <=> CoA + [Dihydrolipoyllysine-residue (2-methylpropanoyl)transferase] S-(3-methylbutanoyl)dihydrolipoyllysine (R04097, EC 2.3.1.168). Catalysed by 2-oxoisovalerate dehydrogenase E2 component (dihydrolipoyl transacylase): RN70_06395.
  2-Oxoglutarate + Thiamin diphosphate => 3-Carboxy-1-hydroxypropyl-ThPP. 2-Oxoglutarate + Thiamin diphosphate <=> 3-Carboxy-1-hydroxypropyl-ThPP + CO2 (R00621, EC 1.2.4.2). Catalysed by 2-oxoglutarate dehydrogenase E1 component: RN70_06790.
  3-Carboxy-1-hydroxypropyl-ThPP + Enzyme N6-(lipoyl)lysine <=> [Dihydrolipoyllysine-residue succinyltransferase] S-succinyldihydrolipoyllysine + Thiamin diphosphate (R03316, EC 1.2.4.2). Catalysed by 2-oxoglutarate dehydrogenase E1 component: RN70_06790.
  Links Thiamin diphosphate + 3-Methyl-2-oxobutanoic acid and 2-Methyl-1-hydroxypropyl-ThPP. 3-Methyl-2-oxobutanoic acid + Thiamin diphosphate <=> 2-Methyl-1-hydroxypropyl-ThPP + CO2 (R07599, EC 1.2.4.4). Catalysed by 2-oxoisovalerate dehydrogenase E1 component subunit alpha: RN70_06385; 2-oxoisovalerate dehydrogenase E1 component subunit beta: RN70_06390.
  Links 2-Methyl-1-hydroxypropyl-ThPP + Enzyme N6-(lipoyl)lysine and Thiamin diphosphate + [Dihydrolipoyllysine-residue (2-methylpropanoyl)transferase] S-(2-methylpropanoyl)dihydrolipoyllysine. 2-Methyl-1-hydroxypropyl-ThPP + Enzyme N6-(lipoyl)lysine <=> [Dihydrolipoyllysine-residue (2-methylpropanoyl)transferase] S-(2-methylpropanoyl)dihydrolipoyllysine + Thiamin diphosphate (R07600, EC 1.2.4.4). Catalysed by 2-oxoisovalerate dehydrogenase E1 component subunit alpha: RN70_06385; 2-oxoisovalerate dehydrogenase E1 component subunit beta: RN70_06390.
  Links Thiamin diphosphate + 4-Methyl-2-oxopentanoate and 3-Methyl-1-hydroxybutyl-ThPP. 4-Methyl-2-oxopentanoate + Thiamin diphosphate <=> 3-Methyl-1-hydroxybutyl-ThPP + CO2 (R07601, EC 1.2.4.4). Catalysed by 2-oxoisovalerate dehydrogenase E1 component subunit alpha: RN70_06385; 2-oxoisovalerate dehydrogenase E1 component subunit beta: RN70_06390.
  Links 3-Methyl-1-hydroxybutyl-ThPP + Enzyme N6-(lipoyl)lysine and Thiamin diphosphate + [Dihydrolipoyllysine-residue (2-methylpropanoyl)transferase] S-(3-methylbutanoyl)dihydrolipoyllysine. 3-Methyl-1-hydroxybutyl-ThPP + Enzyme N6-(lipoyl)lysine <=> [Dihydrolipoyllysine-residue (2-methylpropanoyl)transferase] S-(3-methylbutanoyl)dihydrolipoyllysine + Thiamin diphosphate (R07602, EC 1.2.4.4). Catalysed by 2-oxoisovalerate dehydrogenase E1 component subunit alpha: RN70_06385; 2-oxoisovalerate dehydrogenase E1 component subunit beta: RN70_06390.
  Links Thiamin diphosphate + (S)-3-Methyl-2-oxopentanoic acid and 2-Methyl-1-hydroxybutyl-ThPP. (S)-3-Methyl-2-oxopentanoic acid + Thiamin diphosphate <=> 2-Methyl-1-hydroxybutyl-ThPP + CO2 (R07603, EC 1.2.4.4). Catalysed by 2-oxoisovalerate dehydrogenase E1 component subunit alpha: RN70_06385; 2-oxoisovalerate dehydrogenase E1 component subunit beta: RN70_06390.
  Links 2-Methyl-1-hydroxybutyl-ThPP + Enzyme N6-(lipoyl)lysine and Thiamin diphosphate + [Dihydrolipoyllysine-residue (2-methylpropanoyl)transferase] S-(2-methylbutanoyl)dihydrolipoyllysine. 2-Methyl-1-hydroxybutyl-ThPP + Enzyme N6-(lipoyl)lysine <=> [Dihydrolipoyllysine-residue (2-methylpropanoyl)transferase] S-(2-methylbutanoyl)dihydrolipoyllysine + Thiamin diphosphate (R07604, EC 1.2.4.4). Catalysed by 2-oxoisovalerate dehydrogenase E1 component subunit alpha: RN70_06385; 2-oxoisovalerate dehydrogenase E1 component subunit beta: RN70_06390.
  [Dihydrolipoyllysine-residue succinyltransferase] S-glutaryldihydrolipoyllysine => Enzyme N6-(dihydrolipoyl)lysine + Glutaryl-CoA. Glutaryl-CoA + Enzyme N6-(dihydrolipoyl)lysine <=> CoA + [Dihydrolipoyllysine-residue succinyltransferase] S-glutaryldihydrolipoyllysine (R02571, EC 2.3.1.61). Catalysed by 2-oxoglutarate dehydrogenase E2 component (dihydrolipoamide succinyltransferase): RN70_06795.
  [Dihydrolipoyllysine-residue succinyltransferase] S-succinyldihydrolipoyllysine => Succinyl-CoA + Enzyme N6-(dihydrolipoyl)lysine. Succinyl-CoA + Enzyme N6-(dihydrolipoyl)lysine <=> CoA + [Dihydrolipoyllysine-residue succinyltransferase] S-succinyldihydrolipoyllysine (R02570, EC 2.3.1.61). Catalysed by 2-oxoglutarate dehydrogenase E2 component (dihydrolipoamide succinyltransferase): RN70_06795.
  (R)-Lipoate => Lipoyl-AMP. ATP + (R)-Lipoate <=> Diphosphate + Lipoyl-AMP (R07770, EC 6.3.1.20). Catalysed by lipoate---protein ligase: RN70_09115.
  Octanoic acid => [Lipoyl-carrier protein E2]-N6-octanoyl-L-lysine. ATP + Octanoic acid + Lipoyl-carrier protein E2 <=> [Lipoyl-carrier protein E2]-N6-octanoyl-L-lysine + AMP + Diphosphate (R12429, EC 6.3.1.20). Catalysed by lipoate---protein ligase: RN70_09115.
  (R)-Lipoate => Lipoylprotein. ATP + (R)-Lipoate + Glycine cleavage system H <=> Lipoylprotein + AMP + Diphosphate (R12433, EC 6.3.1.20). Catalysed by lipoate---protein ligase: RN70_09115.
  Dihydrolipoate => Dihydrolipoyl-AMP. ATP + Dihydrolipoate <=> Dihydrolipoyl-AMP + Diphosphate (R12434). Catalysed by lipoate---protein ligase: RN70_09115.
  (R)-Lipoate => Enzyme N6-(lipoyl)lysine. ATP + (R)-Lipoate + Lipoyl-carrier protein E2 <=> Enzyme N6-(lipoyl)lysine + AMP + Diphosphate (R12449, EC 6.3.1.20). Catalysed by lipoate---protein ligase: RN70_09115.

The pathway described above: Lipoic acid metabolism - Staphylococcus schleiferi 2317-03
KEGG pathway sscz00785
Class: Metabolism > Metabolism of cofactors and vitamins

[Modules complete in this genome]
  Glycine cleavage system (M00621)
  Pyruvate oxidation, pyruvate => acetyl-CoA (M00307)
  Lipoic acid biosynthesis, animals and bacteria, octanoyl-ACP => dihydrolipoyl-H => dihydrolipoyl-E2 (M00883)
